# Pentose phosphate pathway - Methylophilus medardicus
KEGG pathway mmec00030
Organism: Methylophilus medardicus (Prokaryotes > Bacteria > Betaproteobacteria > Methylophilus)
Derived from the reference map by orthology, which does not show that the pathway is active here.
Only part of this genome's gene assignments is listed here.
Class: Metabolism > Carbohydrate metabolism

Pentose phosphate pathway, non-oxidative phase, fructose-6P => ribose-5P (module M00007, complete in this genome):
(1) D-Fructose 6-phosphate + D-Glyceraldehyde 3-phosphate <=> D-Erythrose 4-phosphate + D-Xylulose 5-phosphate (R01067, EC 2.2.1.1). Catalysed by transketolase: tkt (FIU01_10525).
(2) D-Erythrose 4-phosphate + D-Fructose 6-phosphate <=> Sedoheptulose 7-phosphate + D-Glyceraldehyde 3-phosphate. Sedoheptulose 7-phosphate + D-Glyceraldehyde 3-phosphate <=> D-Erythrose 4-phosphate + D-Fructose 6-phosphate (R08575, EC 2.2.1.2). Catalysed by transaldolase: tal (FIU01_05880).
(3) Sedoheptulose 7-phosphate + D-Glyceraldehyde 3-phosphate <=> D-Ribose 5-phosphate + D-Xylulose 5-phosphate (R01641, EC 2.2.1.1). Catalysed by transketolase: tkt.
(4) D-Xylulose 5-phosphate <=> D-Ribulose 5-phosphate. Reaction R01529.
(5) D-Ribulose 5-phosphate <=> D-Ribose 5-phosphate. D-Ribose 5-phosphate <=> D-Ribulose 5-phosphate (R01056, EC 5.3.1.6). Catalysed by ribose 5-phosphate isomerase A: rpiA (FIU01_07965), rpiA (FIU01_11755).

Entner-Doudoroff pathway, glucose-6P => glyceraldehyde-3P + pyruvate (module M00008, complete in this genome):
(1) beta-D-Glucose 6-phosphate => D-Glucono-1,5-lactone 6-phosphate. Reaction R02736.
(2) D-Glucono-1,5-lactone 6-phosphate => 6-Phospho-D-gluconate. D-Glucono-1,5-lactone 6-phosphate + H2O <=> 6-Phospho-D-gluconate (R02035, EC 3.1.1.31). Catalysed by 6-phosphogluconolactonase: pgl (FIU01_04865).
(3) 6-Phospho-D-gluconate => 2-Dehydro-3-deoxy-6-phospho-D-gluconate. Reaction R02036.
(4) 2-Dehydro-3-deoxy-6-phospho-D-gluconate <=> D-Glyceraldehyde 3-phosphate + Pyruvate (R05605, EC 4.1.2.14). Catalysed by 2-dehydro-3-deoxyphosphogluconate aldolase / (4S)-4-hydroxy-2-oxoglutarate aldolase: eda (FIU01_08265).

Pentose phosphate pathway (Pentose phosphate cycle) (module M00004, partly present):
(1) beta-D-Glucose 6-phosphate => D-Glucono-1,5-lactone 6-phosphate. Reaction R02736 or R10907.
(2) D-Glucono-1,5-lactone 6-phosphate => 6-Phospho-D-gluconate. Reaction R02035 (pgl), as in step 2 of module M00008.
(3) 6-Phospho-D-gluconate => D-Ribulose 5-phosphate. 6-Phospho-D-gluconate + NADP+ <=> D-Ribulose 5-phosphate + CO2 + NADPH + H+ (R01528, EC 1.1.1.44). Catalysed by 6-phosphogluconate dehydrogenase: gnd (FIU01_04860), gndA (FIU01_11565). Alternatively: 6-Phospho-D-gluconate + NAD+ <=> D-Ribulose 5-phosphate + CO2 + NADH + H+ (R10221, EC 1.1.1.343). Catalysed by 6-phosphogluconate dehydrogenase: gnd, gndA.
(4) D-Ribulose 5-phosphate <=> D-Xylulose 5-phosphate. Reaction R01529.
(5) From the product of step 3: D-Ribulose 5-phosphate <=> D-Ribose 5-phosphate. Reaction R01056 (rpiA), as in step 5 of module M00007.
(6) D-Ribose 5-phosphate + D-Xylulose 5-phosphate <=> Sedoheptulose 7-phosphate + D-Glyceraldehyde 3-phosphate. Reaction R01641 (tkt), as in step 3 of module M00007.
(7) Sedoheptulose 7-phosphate + D-Glyceraldehyde 3-phosphate <=> D-Erythrose 4-phosphate + D-Fructose 6-phosphate. Reaction R08575 (tal), as in step 2 of module M00007.
(8) D-Erythrose 4-phosphate + D-Xylulose 5-phosphate <=> D-Fructose 6-phosphate + D-Glyceraldehyde 3-phosphate. Reaction R01067 (tkt), as in step 1 of module M00007.
(9) D-Fructose 6-phosphate <=> alpha-D-Glucose 6-phosphate. Reaction R13199.
(10) alpha-D-Glucose 6-phosphate <=> beta-D-Glucose 6-phosphate. Reaction R02739.

Further reactions:
- D-Ribulose 5-phosphate + Formaldehyde <=> D-arabino-Hex-3-ulose 6-phosphate (R05338, EC 4.1.2.43). Catalysed by 3-hexulose-6-phosphate synthase: hxlA (FIU01_01510), hxlA (FIU01_05885).

Modules complete in this genome:
- Pentose phosphate pathway, non-oxidative phase, fructose-6P => ribose-5P (M00007)
- Entner-Doudoroff pathway, glucose-6P => glyceraldehyde-3P + pyruvate (M00008)
- Pentose phosphate pathway, archaea, fructose-6P => ribose-5P (M00580)
